Coenzyme metabolism > coenzyme A biosynthesis
Secale cereale, MapMan bin assignment (PLAZA 5.0)

Identifier: 7.4
Parent bin: Coenzyme metabolism
Child terms with annotated genes: Coenzyme metabolism > coenzyme A biosynthesis > pantothenate biosynthesis (2); Coenzyme metabolism > coenzyme A biosynthesis > pantothenate kinase (3); Coenzyme metabolism > coenzyme A biosynthesis > phosphopantothenoylcysteine synthetase (2); Coenzyme metabolism > coenzyme A biosynthesis > phosphopantothenoylcysteine decarboxylase (3); Coenzyme metabolism > coenzyme A biosynthesis > phosphopantetheine adenylyl transferase (1); Coenzyme metabolism > coenzyme A biosynthesis > dephospho-coenzyme A kinase (2)

Coenzyme metabolism > coenzyme A biosynthesis > pantothenate biosynthesis (2):
- GWHGASIY014435
- GWHGASIY036634

Coenzyme metabolism > coenzyme A biosynthesis > pantothenate kinase (3):
GWHGASIY027453, GWHGASIY021119, GWHGASIY027446

Coenzyme metabolism > coenzyme A biosynthesis > phosphopantothenoylcysteine synthetase (2):
- GWHGASIY025256
- GWHGASIY036485

Coenzyme metabolism > coenzyme A biosynthesis > phosphopantothenoylcysteine decarboxylase (3):
GWHGASIY021182, GWHGASIY014365, GWHGASIY012745

Coenzyme metabolism > coenzyme A biosynthesis > phosphopantetheine adenylyl transferase (1):
GWHGASIY032388

Coenzyme metabolism > coenzyme A biosynthesis > dephospho-coenzyme A kinase (2):
GWHGASIY012518, GWHGASIY014600
